Pathway: Arginine and proline metabolism - Sinirhodobacter sp. HNIBRBA609
KEGG pathway sinr00330
Organism: Sinirhodobacter sp. HNIBRBA609 (Prokaryotes > Bacteria > Alphaproteobacteria > Paenirhodobacter)
Derived from the reference map by orthology, which does not show that the pathway is active here.
Class: Metabolism > Amino acid metabolism

## Proline biosynthesis, glutamate => proline (module M00015, complete in this genome)
(1) L-Glutamate => L-Glutamyl 5-phosphate. ATP + L-Glutamate <=> ADP + L-Glutamyl 5-phosphate (R00239, EC 2.7.2.11). Catalysed by glutamate 5-kinase: proB (O5O51_09060).
(2) L-Glutamyl 5-phosphate => L-Glutamate 5-semialdehyde. L-Glutamate 5-semialdehyde + Orthophosphate + NADP+ <=> L-Glutamyl 5-phosphate + NADPH + H+ (R03313, EC 1.2.1.41). Catalysed by glutamate-5-semialdehyde dehydrogenase: O5O51_10675.
(3) L-Glutamate 5-semialdehyde <=> (S)-1-Pyrroline-5-carboxylate. L-Glutamate 5-semialdehyde <=> (S)-1-Pyrroline-5-carboxylate + H2O (R03314). Non-enzymatic.
(4) (S)-1-Pyrroline-5-carboxylate <=> L-Proline. L-Proline + NADP+ <=> (S)-1-Pyrroline-5-carboxylate + NADPH + H+ (R01251, EC 1.5.1.2). Catalysed by pyrroline-5-carboxylate reductase: proC (O5O51_11830).

## Polyamine biosynthesis, arginine => ornithine => putrescine (module M00134, complete in this genome)
(1) L-Arginine => L-Ornithine. L-Arginine + H2O <=> L-Ornithine + Urea (R00551, EC 3.5.3.1). Catalysed by arginase: rocF (O5O51_05550), rocF (O5O51_12445).
(2) L-Ornithine => Putrescine. L-Ornithine <=> Putrescine + CO2 (R00670, EC 4.1.1.17). Catalysed by ornithine decarboxylase: O5O51_01950.

## Proline degradation, proline => glutamate (module M00970, complete in this genome)
(1) L-Proline => (S)-1-Pyrroline-5-carboxylate. L-Proline + Quinone <=> (S)-1-Pyrroline-5-carboxylate + Hydroquinone (R01253, EC 1.5.5.2). Catalysed by RHH-type transcriptional regulator, proline utilization regulon repressor / proline dehydrogenase / delta 1-pyrroline-5-carboxylate dehydrogenase: putA (O5O51_01795).
(2) (S)-1-Pyrroline-5-carboxylate <=> L-Glutamate 5-semialdehyde. L-Glutamate 5-semialdehyde <=> (S)-1-Pyrroline-5-carboxylate + H2O (R03314). Non-enzymatic.
(3) L-Glutamate 5-semialdehyde => L-Glutamate. L-Glutamate 5-semialdehyde + NADP+ + H2O <=> L-Glutamate + NADPH + H+ (R13148, EC 1.2.1.88). Catalysed by RHH-type transcriptional regulator, proline utilization regulon repressor / proline dehydrogenase / delta 1-pyrroline-5-carboxylate dehydrogenase: putA.

## GABA biosynthesis, prokaryotes, putrescine => GABA (module M00136, partly present)
(1) Putrescine => gamma-L-Glutamylputrescine. Reaction R07414. No gene is listed for this step.
(2) gamma-L-Glutamylputrescine => gamma-Glutamyl-gamma-aminobutyraldehyde. gamma-L-Glutamylputrescine + H2O + Oxygen <=> gamma-Glutamyl-gamma-aminobutyraldehyde + Ammonia + Hydrogen peroxide (R07415, EC 1.4.3.-). Catalysed by gamma-glutamylputrescine oxidase: O5O51_00445, O5O51_11325.
(3) gamma-Glutamyl-gamma-aminobutyraldehyde => 4-(L-gamma-Glutamylamino)butanoate. gamma-Glutamyl-gamma-aminobutyraldehyde + NAD+ + H2O <=> 4-(L-gamma-Glutamylamino)butanoate + NADH + H+ (R07417, EC 1.2.1.99). Catalysed by 4-(gamma-glutamylamino)butanal dehydrogenase: O5O51_00430. Alternatively: gamma-Glutamyl-gamma-aminobutyraldehyde + NADP+ + H2O <=> 4-(L-gamma-Glutamylamino)butanoate + NADPH + H+ (R07418, EC 1.2.1.99). Catalysed by 4-(gamma-glutamylamino)butanal dehydrogenase: O5O51_00430.
(4) 4-(L-gamma-Glutamylamino)butanoate => 4-Aminobutanoate. Reaction R07419. No gene is listed for this step.

## Polyamine biosynthesis, arginine => agmatine => putrescine => spermidine (module M00133, partly present)
(1) L-Arginine => Agmatine. L-Arginine <=> Agmatine + CO2 (R00566, EC 4.1.1.19). Catalysed by arginine decarboxylase: O5O51_05525.
(2) Agmatine => Putrescine. Agmatine + H2O <=> Putrescine + Urea (R01157, EC 3.5.3.11). Catalysed by agmatinase: speB (O5O51_07055), speB (O5O51_07100), speB (O5O51_10185).
(3) New starting compound: S-Adenosyl-L-methionine => S-Adenosylmethioninamine. Reaction R00178. No gene is listed for this step.
(4) S-Adenosylmethioninamine + Putrescine => Spermidine. Reaction R01920. No gene is listed for this step.

## Further reactions
* N4-Acetylaminobutanal => 4-Acetamidobutanoate. N4-Acetylaminobutanal + NAD+ + H2O <=> 4-Acetamidobutanoate + NADH + H+ (R05050, EC 1.2.1.3). Catalysed by aldehyde dehydrogenase (NAD+): O5O51_02055, O5O51_12505, O5O51_14670.
* (S)-1-Pyrroline-5-carboxylate <=> L-Proline. L-Proline + NAD+ <=> (S)-1-Pyrroline-5-carboxylate + NADH + H+ (R01248, EC 1.5.1.2). Catalysed by pyrroline-5-carboxylate reductase: proC.
* 4-Guanidinobutanal => 4-Guanidinobutanoate. 4-Guanidinobutanal + NAD+ + H2O <=> 4-Guanidinobutanoate + NADH + H+ (R03177, EC 1.2.1.54). Catalysed by 4-guanidinobutyraldehyde dehydrogenase / NAD-dependent aldehyde dehydrogenase: O5O51_10465.
* 4-Aminobutyraldehyde => 4-Aminobutanoate. 4-Aminobutyraldehyde + NADP+ + H2O <=> 4-Aminobutanoate + NADPH + H+ (R01986, EC 1.2.1.3). Catalysed by aldehyde dehydrogenase (NAD+): O5O51_02055, O5O51_12505, O5O51_14670.
* 4-Aminobutyraldehyde => 4-Aminobutanoate. 4-Aminobutyraldehyde + NAD+ + H2O <=> 4-Aminobutanoate + NADH + H+ (R02549, EC 1.2.1.19, 1.2.1.3, 1.2.1.-). Catalysed by aldehyde dehydrogenase (NAD+): O5O51_02055, O5O51_12505, O5O51_14670; aminobutyraldehyde dehydrogenase: O5O51_09740; 4-guanidinobutyraldehyde dehydrogenase / NAD-dependent aldehyde dehydrogenase: O5O51_10465.
* Putrescine => 4-Aminobutyraldehyde. Putrescine + Pyruvate <=> 4-Aminobutyraldehyde + L-Alanine (R08714, EC 2.6.1.113). Catalysed by putrescine---pyruvate transaminase: O5O51_06630.
* Carboxyspermidine => Spermidine. Carboxyspermidine <=> Spermidine + CO2 (R09081, EC 4.1.1.96). Catalysed by carboxynorspermidine decarboxylase: nspC (O5O51_15225).
* Creatine => Urea + Sarcosine. Creatine + H2O <=> Sarcosine + Urea (R01566, EC 3.5.3.3). Catalysed by creatinase: O5O51_02075.
* N-Methylhydantoin <=> N-Carbamoylsarcosine. ATP + N-Methylhydantoin + 2 H2O <=> ADP + Orthophosphate + N-Carbamoylsarcosine (R03187, EC 3.5.2.14). Catalysed by N-methylhydantoinase A: O5O51_11675; N-methylhydantoinase B: O5O51_11680.
* L-Glutamate 5-semialdehyde => L-Glutamate. L-Glutamate 5-semialdehyde + NAD+ + H2O <=> L-Glutamate + NADH + H+ (R00245, EC 1.2.1.88). Catalysed by RHH-type transcriptional regulator, proline utilization regulon repressor / proline dehydrogenase / delta 1-pyrroline-5-carboxylate dehydrogenase: putA.
* (S)-1-Pyrroline-5-carboxylate => L-Glutamate. (S)-1-Pyrroline-5-carboxylate + NAD+ + 2 H2O <=> L-Glutamate + NADH + H+ (R00707, EC 1.2.1.88). Catalysed by RHH-type transcriptional regulator, proline utilization regulon repressor / proline dehydrogenase / delta 1-pyrroline-5-carboxylate dehydrogenase: putA.
* L-1-Pyrroline-3-hydroxy-5-carboxylate => Hydroxyproline. Hydroxyproline + NAD+ <=> L-1-Pyrroline-3-hydroxy-5-carboxylate + NADH + H+ (R03291, EC 1.5.1.2). Catalysed by pyrroline-5-carboxylate reductase: proC.
* L-1-Pyrroline-3-hydroxy-5-carboxylate => Hydroxyproline. Hydroxyproline + NADP+ <=> L-1-Pyrroline-3-hydroxy-5-carboxylate + NADPH + H+ (R03293, EC 1.5.1.2). Catalysed by pyrroline-5-carboxylate reductase: proC.
* L-4-Hydroxyglutamate semialdehyde => L-erythro-4-Hydroxyglutamate. L-erythro-4-Hydroxyglutamate + NADH + H+ <=> L-4-Hydroxyglutamate semialdehyde + NAD+ + H2O (R05051, EC 1.2.1.88). Catalysed by RHH-type transcriptional regulator, proline utilization regulon repressor / proline dehydrogenase / delta 1-pyrroline-5-carboxylate dehydrogenase: putA.
* L-erythro-4-Hydroxyglutamate => (4R)-4-Hydroxy-2-oxoglutarate. L-erythro-4-Hydroxyglutamate + 2-Oxoglutarate <=> (4R)-4-Hydroxy-2-oxoglutarate + L-Glutamate (R05052, EC 2.6.1.1). Catalysed by aspartate aminotransferase: O5O51_09545; aspartate aminotransferase: O5O51_14405.
* L-erythro-4-Hydroxyglutamate => (4R)-4-Hydroxy-2-oxoglutarate. D-Aspartate + (4R)-4-Hydroxy-2-oxoglutarate <=> Oxaloacetate + L-erythro-4-Hydroxyglutamate (R05053, EC 2.6.1.21). Catalysed by D-alanine transaminase: O5O51_01735.
* L-1-Pyrroline-3-hydroxy-5-carboxylate => L-erythro-4-Hydroxyglutamate. L-1-Pyrroline-3-hydroxy-5-carboxylate + NAD+ + 2 H2O <=> L-erythro-4-Hydroxyglutamate + NADH + H+ (R04444, EC 1.2.1.88). Catalysed by RHH-type transcriptional regulator, proline utilization regulon repressor / proline dehydrogenase / delta 1-pyrroline-5-carboxylate dehydrogenase: putA.
* L-1-Pyrroline-3-hydroxy-5-carboxylate => L-erythro-4-Hydroxyglutamate. L-1-Pyrroline-3-hydroxy-5-carboxylate + NADP+ + 2 H2O <=> L-erythro-4-Hydroxyglutamate + NADPH + H+ (R04445, EC 1.2.1.88). Catalysed by RHH-type transcriptional regulator, proline utilization regulon repressor / proline dehydrogenase / delta 1-pyrroline-5-carboxylate dehydrogenase: putA.
* L-Ornithine <=> L-Proline. L-Ornithine <=> L-Proline + Ammonia (R00671, EC 4.3.1.12). Catalysed by ornithine cyclodeaminase: O5O51_00225, O5O51_05555.
* Peptide => L-Proline. Peptide + H2O <=> L-Proline + Peptide (R00135, EC 3.4.11.5). Catalysed by proline iminopeptidase: pip (O5O51_15085).
* trans-3-Hydroxy-L-proline => 1-Pyrroline-2-carboxylate. trans-3-Hydroxy-L-proline <=> 1-Pyrroline-2-carboxylate + H2O (R04374, EC 4.2.1.77). Catalysed by trans-L-3-hydroxyproline dehydratase: O5O51_10085.
* Carboxynorspermidine => Norspermidine. Carboxynorspermidine <=> Norspermidine + CO2 (R09082, EC 4.1.1.96). Catalysed by carboxynorspermidine decarboxylase: nspC.
* cis-3-Hydroxy-L-proline => 1-Pyrroline-2-carboxylate. cis-3-Hydroxy-L-proline <=> 1-Pyrroline-2-carboxylate + H2O (R11625, EC 4.2.1.171). Catalysed by cis-L-3-hydroxyproline dehydratase: O5O51_10065.

## Compounds on the reference map, across all species
Peptide; S-Adenosyl-L-methionine; Pyruvate; L-Glutamate; Glyoxylate; L-Arginine; L-Ornithine; Urea; Putrescine; L-Proline; Agmatine; Sarcosine; p-Coumaroyl-CoA; Creatine; Spermidine; 4-Aminobutanoate; Feruloyl-CoA; 5-Aminopentanoate; N-Carbamoylputrescine; L-Aspartate 4-semialdehyde; Nitric oxide; 4-Aminobutyraldehyde; Guanidinoacetate; Spermine; D-Proline; Creatinine; Homocarnosine; 1,3-Diaminopropane; 4-Guanidinobutanoate; N-Carbamoylsarcosine; 5-Amino-2-oxopentanoic acid; S-Adenosylmethioninamine; Hydroxyproline; L-Glutamate 5-semialdehyde; N-Acetyl-L-glutamate 5-semialdehyde; Nopaline; Phosphocreatine; N-Methylhydantoin; 4-Guanidinobutanal; N-Acetylputrescine; 4-Acetamidobutanoate; 4-Guanidinobutanamide; Phosphoguanidinoacetate; L-Glutamyl 5-phosphate; N2-Succinyl-L-arginine; Norspermidine; N2-Succinyl-L-ornithine; 1-Pyrroline-2-carboxylate; 5-Guanidino-2-oxopentanoate; (S)-1-Pyrroline-5-carboxylate; Octopine; L-1-Pyrroline-3-hydroxy-5-carboxylate; trans-3-Hydroxy-L-proline; N-Succinyl-L-glutamate; N-Succinyl-L-glutamate 5-semialdehyde; N(omega)-Hydroxyarginine; N4-Acetylaminobutanal; L-4-Hydroxyglutamate semialdehyde; L-Arginine phosphate; (4R)-4-Hydroxy-2-oxoglutarate; L-erythro-4-Hydroxyglutamate; Feruloylputrescine; gamma-L-Glutamylputrescine; gamma-Glutamyl-gamma-aminobutyraldehyde; 4-(L-gamma-Glutamylamino)butanoate; Carboxyspermidine; Carboxynorspermidine; p-Coumaroylputrescine; cis-3-Hydroxy-L-proline

## Modules complete in this genome
* Polyamine biosynthesis, arginine => ornithine => putrescine (M00134)
* Proline biosynthesis, glutamate => proline (M00015)
* Proline degradation, proline => glutamate (M00970)

## Related pathways
* Citrate cycle (TCA cycle); Arginine biosynthesis; Alanine, aspartate and glutamate metabolism; Glycine, serine and threonine metabolism; Cysteine and methionine metabolism; Lysine degradation; beta-Alanine metabolism; D-Amino acid metabolism; Glutathione metabolism; Glyoxylate and dicarboxylate metabolism; Butanoate metabolism; Pantothenate and CoA biosynthesis
